reductive TCA cycle II in Pelvetia canaliculata
Subsystem of phaeogem Pelvetia canaliculata, a genome-scale metabolic model of Pelvetia canaliculata. It holds 6 reactions and 27 genes.

reaction | equation | compartment | EC | gene rule | PMID
(S)-Malate hydro-lyase | (S)-malate <=> fumarate + H2O | cytosol | - | (P_canaliculata_contig8139_21896_1) or (P_canaliculata_contig34_14503_1 and P_canaliculata_contig8762_22623_1) or (P_canaliculata_contig8762_22623_1) or (P_canaliculata_contig3635_15031_1) | -
FRD | a menaquinol + fumarate <=> a menaquinone + succinate | cytosol | - | (P_canaliculata_contig46937_17169_1) or (P_canaliculata_contig9759_23854_1 and P_canaliculata_contig152586_6616_1) or (P_canaliculata_contig17265_8753_1) or (P_canaliculata_contig121807_2867_1 and P_canaliculata_contig540_18305_1) or (P_canaliculata_contig4_15769_1) or (P_canaliculata_contig114100_1817_1) or (P_canaliculata_contig114100_1817_1 and P_canaliculata_contig46937_17169_1) or (P_canaliculata_contig121807_2867_1) or (P_canaliculata_contig82987_22067_1) | -
Succinate:CoA ligase (ADP-forming) | succinate + CoA + ATP <=> succinyl-CoA + ADP + phosphate | cytosol | - | (P_canaliculata_contig158507_7263_1 and P_canaliculata_contig26_12250_1) or (P_canaliculata_contig26_12250_1) or (P_canaliculata_contig158507_7263_1) or (P_canaliculata_contig125189_3289_1) or (P_canaliculata_contig125189_3289_1 and P_canaliculata_contig1046_626_1) | -
(S)-malate:NAD+ oxidoreductase | (S)-malate + NAD+ <=> oxaloacetate + NADH + H+ | cytosol | - | (P_canaliculata_contig17888_9050_1) or (P_canaliculata_contig53625_18258_1) or (P_canaliculata_contig2_10018_1 and P_canaliculata_contig22331_10948_1) or (P_canaliculata_contig28543_13074_1) or (P_canaliculata_contig35662_14854_1) or (P_canaliculata_contig18754_9437_1 and P_canaliculata_contig17888_9050_1) or (P_canaliculata_contig30_13511_1) or (P_canaliculata_contig53625_18258_1 and P_canaliculata_contig30_13511_1) or (P_canaliculata_contig35662_14854_1 and P_canaliculata_contig28543_13074_1) | -
(3S)-Citryl-CoA oxaloacetate-lyase | (3S)-citryl-CoA <=> oxaloacetate + acetyl-CoA | cytosol | - | P_canaliculata_contig145015_5742_1 | -
pyruvate oxidoreductase | pyruvate + CoA + 2 an oxidized ferredoxin [iron-sulfur] cluster <=> acetyl-CoA + CO2 + 2 a reduced ferredoxin [iron-sulfur] cluster + H+ | cytosol | - | P_canaliculata_contig1140_1800_1 | -

Genes: P_canaliculata_contig8139_21896_1, P_canaliculata_contig34_14503_1, P_canaliculata_contig8762_22623_1, P_canaliculata_contig3635_15031_1, P_canaliculata_contig17888_9050_1, P_canaliculata_contig53625_18258_1, P_canaliculata_contig2_10018_1, P_canaliculata_contig22331_10948_1, P_canaliculata_contig28543_13074_1, P_canaliculata_contig35662_14854_1, P_canaliculata_contig18754_9437_1, P_canaliculata_contig30_13511_1, P_canaliculata_contig1140_1800_1, P_canaliculata_contig46937_17169_1, P_canaliculata_contig9759_23854_1, P_canaliculata_contig152586_6616_1, P_canaliculata_contig17265_8753_1, P_canaliculata_contig121807_2867_1, P_canaliculata_contig540_18305_1, P_canaliculata_contig4_15769_1, P_canaliculata_contig114100_1817_1, P_canaliculata_contig82987_22067_1, P_canaliculata_contig145015_5742_1, P_canaliculata_contig158507_7263_1, P_canaliculata_contig26_12250_1, P_canaliculata_contig125189_3289_1, P_canaliculata_contig1046_626_1